DNA replication in Bipolaris victoriae FI3

Class: Genetic information processing. Proteins placed by automatic annotation (unreviewed entries).

Member: ribonucleoside-diphosphate reductase (EC 1.17.4.1). Genes: COCVIDRAFT_12570 (W7EWG4)
  a 2'-deoxyribonucleoside 5'-diphosphate + [thioredoxin]-disulfide + H2O = a ribonucleoside 5'-diphosphate + [thioredoxin]-dithiol [RHEA:23252]
